Carbohydrate metabolism > plastidial glycolysis > phosphoglycerate mutase
Petunia axillaris, MapMan bin assignment (PLAZA 5.0)

Identifier: 3.12.6
Parent bin: Carbohydrate metabolism > plastidial glycolysis

Genes assigned to this bin (2):
- Peaxi162Scf00041g00213
- Peaxi162Scf00422g00514
